MapMan bin: Solute transport > carrier-mediated transport > CDF superfamily > CaCA family > cation exchanger (NCL/EF-CAX)
Species: Asparagus officinalis
Database: MapMan bin assignment (PLAZA 5.0)
Identifier: 24.2.9.1.4
Parent bin: Solute transport > carrier-mediated transport > CDF superfamily > CaCA family

Genes assigned to this bin (2):
- evm.TU.AsparagusV1_06.1155.V1.1
- evm.TU.AsparagusV1_01.2580.V1.1
